Beta-alanine metabolism in Vibrio mimicus VM603
Subsystem of AGORA2 Vibrio mimicus VM603, a genome-scale metabolic model of Vibrio mimicus VM603, version 2.01. It holds 6 reactions and 20 genes.

reaction | equation | compartment | EC | gene rule | PMID
Aminobutyraldehyde Dehydrogenase | 4-Aminobutanal + H2O + NAD+ => 4-Aminobutanoate + 2 H+ + NADH | cytosol | 1.2.1.-, 1.2.1.19, 1.2.1.3 | (VMB_RS13140 or VMB_RS00800 or WP_001102883.1 or VMB_RS07805 or WP_000638554.1 or WP_001048126.1 or WP_000192828.1) or (VMB_RS06750 or DYA86_RS06820 [WP_000082622.1] or VMB_RS10240 or asd [WP_001263696.1]) | -
4-Aminobutyraldehyde:nad[c]+ oxidoreductase | 4-Aminobutanal + H2O + NADP+ <=> 4-Aminobutanoate + 2 H+ + NADPH | cytosol | 1.2.1.3 | WP_001102883.1 or VMB_RS13140 or VMB_RS00800 or WP_000192828.1 or WP_000638554.1 or WP_001048126.1 or VMB_RS07805 | -
beta-Alanyl-CoA cmmonia-lyase | beta-Alanyl-CoA <=> H+ + Ammonium + acryloyl-CoA(4-) | cytosol | - | WP_001240122.1 or VMB_RS09055 | -
Beta-Aminopropion Aldehyde:NAD+ Oxidoreductase | beta-Aminopropion aldehyde + H2O + NAD+ => beta-alanine + 2 H+ + NADH | cytosol | - | VMB_RS00800 or VMB_RS13140 or WP_001102883.1 or WP_000638554.1 or VMB_RS07805 or WP_001048126.1 or WP_000192828.1 | -
N-(D-1-carboxyethyl)-beta-alanine:NAD+ oxidoreductase(beta-alanine-forming) | beta-Alanopine + H2O + NAD+ <=> beta-alanine + H+ + NADH + Pyruvate | cytosol | - | VMB_RS02965 | -
N-Acetyl-beta-alanine amidohydrolase | H2O + N-Acetyl-beta-alanine <=> Acetate + beta-alanine | cytosol | - | VMB_RS02750 or WP_001185231.1 or VMB_RS11770 or WP_000253867.1 or WP_000271138.1 or VMB_RS06315 | -